# Cysteine and methionine metabolism - Nakaseomyces glabratus
KEGG pathway cgr00270
Organism: Nakaseomyces glabratus (Eukaryotes > Fungi > Ascomycetes > Saccharomycetes)
Derived from the reference map by orthology, which does not show that the pathway is active here.
Class: Metabolism > Amino acid metabolism

Cysteine and methionine are sulfur-containing amino acids. Cysteine is synthesized from serine through different pathways in different organism groups. In bacteria and plants, cysteine is converted from serine (via acetylserine) by transfer of hydrogen sulfide. In animals, methionine-derived homocysteine is used as sulfur source and its condensation product with serine (cystathionine) is converted to cysteine. Cysteine is metabolized to pyruvate in multiple routes. Methionine is an essential amino acid, which animals cannot synthesize. In bacteria and plants, methionine is synthesized from aspartate. S-Adenosylmethionine (SAM), synthesized from methionine and ATP, is a methyl group donor in many important transfer reactions including DNA methylation for regulation of gene expression. SAM may also be used to regenerate methionine in the methionine salvage pathway.

## Methionine biosynthesis, aspartate => homoserine => methionine (module M00017, complete in this genome)
1) L-Aspartate => 4-Phospho-L-aspartate. ATP + L-Aspartate <=> ADP + 4-Phospho-L-aspartate (R00480, EC 2.7.2.4). Catalysed by aspartate kinase: HOM3 (2889739).
2) 4-Phospho-L-aspartate => L-Aspartate 4-semialdehyde. L-Aspartate 4-semialdehyde + Orthophosphate + NADP+ <=> 4-Phospho-L-aspartate + NADPH + H+ (R02291, EC 1.2.1.11). Catalysed by aspartate-semialdehyde dehydrogenase: HOM2 (2887329).
3) L-Aspartate 4-semialdehyde <=> L-Homoserine. L-Homoserine + NAD+ <=> L-Aspartate 4-semialdehyde + NADH + H+ (R01773, EC 1.1.1.3). Catalysed by homoserine dehydrogenase: HOM6 (2891142). Alternatively: L-Homoserine + NADP+ <=> L-Aspartate 4-semialdehyde + NADPH + H+ (R01775, EC 1.1.1.3). Catalysed by homoserine dehydrogenase: HOM6.
4) L-Homoserine <=> O-Succinyl-L-homoserine. Succinyl-CoA + L-Homoserine <=> CoA + O-Succinyl-L-homoserine (R01777, EC 2.3.1.46). Catalysed by homoserine O-acetyltransferase/O-succinyltransferase: GVI51_J08195 (2889702).
5) O-Succinyl-L-homoserine => L-Cystathionine. O-Succinyl-L-homoserine + L-Cysteine <=> L-Cystathionine + Succinate (R03260, EC 2.5.1.48). Catalysed by cystathionine gamma-synthase: GVI51_H03971 (2888540), GVI51_M00451 (2891592).
6) From the product of step 3: L-Homoserine => O-Phospho-L-homoserine. ATP + L-Homoserine <=> ADP + O-Phospho-L-homoserine (R01771, EC 2.7.1.39). Catalysed by homoserine kinase: GVI51_J00539 (2889884).
7) O-Phospho-L-homoserine => L-Cystathionine. Reaction R13363. No gene is listed for this step.
8) L-Cystathionine => L-Homocysteine. L-Cystathionine + H2O <=> L-Homocysteine + Ammonia + Pyruvate (R01286, EC 4.4.1.13). Catalysed by cysteine-S-conjugate beta-lyase: STR3 (2890748).
9) L-Homocysteine => L-Methionine. 5-Methyltetrahydropteroyltri-L-glutamate + L-Homocysteine <=> Tetrahydropteroyltri-L-glutamate + L-Methionine (R04405, EC 2.1.1.14). Catalysed by 5-methyltetrahydropteroyltriglutamate--homocysteine methyltransferase: MET6 (2889085).

## Methionine salvage pathway (module M00034, complete in this genome)
1) L-Methionine => S-Adenosyl-L-methionine. Orthophosphate + Diphosphate + S-Adenosyl-L-methionine <=> ATP + L-Methionine + H2O (R00177, EC 2.5.1.6). Catalysed by S-adenosylmethionine synthetase: SAM1 (2886539), SAM2 (2889707).
2) S-Adenosyl-L-methionine => S-Adenosylmethioninamine. S-Adenosyl-L-methionine + H+ <=> S-Adenosylmethioninamine + CO2 (R00178, EC 4.1.1.50). Catalysed by S-adenosylmethionine decarboxylase: SPE2 (2888575).
3) S-Adenosylmethioninamine => 5'-Methylthioadenosine. S-Adenosylmethioninamine + Putrescine <=> 5'-Methylthioadenosine + Spermidine (R01920, EC 2.5.1.16). Catalysed by spermidine synthase: SPE3 (2887011).
4) 5'-Methylthioadenosine => 5-Methylthio-D-ribose. Reaction R01401. No gene is listed for this step.
5) 5-Methylthio-D-ribose => S-Methyl-5-thio-D-ribose 1-phosphate. Reaction R04143. No gene is listed for this step.
- Alternative to steps 4-5: 5'-Methylthioadenosine => S-Methyl-5-thio-D-ribose 1-phosphate. 5'-Methylthioadenosine + Orthophosphate <=> Adenine + S-Methyl-5-thio-D-ribose 1-phosphate (R01402, EC 2.4.2.28). Catalysed by 5'-methylthioadenosine phosphorylase: MEU1 (2887261).
6) S-Methyl-5-thio-D-ribose 1-phosphate <=> S-Methyl-5-thio-D-ribulose 1-phosphate (R04420, EC 5.3.1.23). Catalysed by methylthioribose-1-phosphate isomerase: MRI1 (2887005).
7) S-Methyl-5-thio-D-ribulose 1-phosphate => 2,3-Diketo-5-methylthiopentyl-1-phosphate. S-Methyl-5-thio-D-ribulose 1-phosphate <=> 2,3-Diketo-5-methylthiopentyl-1-phosphate + H2O (R07392, EC 4.2.1.109). Catalysed by methylthioribulose-1-phosphate dehydratase: MDE1 (2891740).
8) 2,3-Diketo-5-methylthiopentyl-1-phosphate => 2-Hydroxy-3-keto-5-methylthiopentenyl-1-phosphate. Reaction R07393. No gene is listed for this step.
9) 2-Hydroxy-3-keto-5-methylthiopentenyl-1-phosphate => 1,2-Dihydroxy-5-(methylthio)pent-1-en-3-one. Reaction R07394. No gene is listed for this step.
- Alternative to steps 8-9: 2,3-Diketo-5-methylthiopentyl-1-phosphate => 1,2-Dihydroxy-5-(methylthio)pent-1-en-3-one. 2,3-Diketo-5-methylthiopentyl-1-phosphate + H2O <=> 1,2-Dihydroxy-5-(methylthio)pent-1-en-3-one + Orthophosphate (R07395, EC 3.1.3.77). Catalysed by enolase-phosphatase E1: UTR4 (2890920).
10) 1,2-Dihydroxy-5-(methylthio)pent-1-en-3-one => 4-Methylthio-2-oxobutanoic acid. 1,2-Dihydroxy-5-(methylthio)pent-1-en-3-one + Oxygen <=> 4-Methylthio-2-oxobutanoic acid + Formate (R07364, EC 1.13.11.54). Catalysed by 1,2-dihydroxy-3-keto-5-methylthiopentene dioxygenase: ADI1 (2890285).
11) 4-Methylthio-2-oxobutanoic acid => L-Methionine. Reaction R07396 or R12507. No gene is listed for this step.

## Cysteine biosynthesis, homocysteine + serine => cysteine (module M00338, complete in this genome)
1) L-Serine + L-Homocysteine => L-Cystathionine. L-Serine + L-Homocysteine <=> L-Cystathionine + H2O (R01290, EC 4.2.1.22). Catalysed by cystathionine beta-synthase: CYS4 (2887404).
2) L-Cystathionine <=> L-Cysteine. L-Cystathionine + H2O <=> L-Cysteine + Ammonia + 2-Oxobutanoate (R01001, EC 4.4.1.1). Catalysed by cystathionine gamma-lyase: CYS3 (2888813).

## Further reactions
- S-Adenosyl-L-homocysteine => L-Homocysteine. S-Adenosyl-L-homocysteine + H2O <=> Adenosine + L-Homocysteine (R00192, EC 3.13.2.1). Catalysed by adenosylhomocysteinase: SAH1 (2886930).
- O-Acetyl-L-serine + Hydrogen sulfide => L-Cysteine. O-Acetyl-L-serine + Hydrogen sulfide <=> L-Cysteine + Acetate (R00897, EC 2.5.1.47). Catalysed by cysteine synthase: GVI51_F08349 (2887777); O-acetylhomoserine/O-acetylserine sulfhydrylase: MET15 (2887059).
- S-Adenosylmethioninamine => 5'-Methylthioadenosine. S-Adenosylmethioninamine + Spermidine <=> 5'-Methylthioadenosine + Spermine (R02869, EC 2.5.1.22). Catalysed by spermine synthase: SPE4 (2891557).
- 1,2-Dihydroxy-5-(methylthio)pent-1-en-3-one => 3-(Methylthio)propanoate. 1,2-Dihydroxy-5-(methylthio)pent-1-en-3-one + Oxygen <=> 3-(Methylthio)propanoate + Formate + CO (R07363, EC 1.13.11.53). Catalysed by 1,2-dihydroxy-3-keto-5-methylthiopentene dioxygenase: ADI1.
- L-Homoserine => O-Acetyl-L-homoserine. Acetyl-CoA + L-Homoserine <=> CoA + O-Acetyl-L-homoserine (R01776, EC 2.3.1.31). Catalysed by homoserine O-acetyltransferase/O-succinyltransferase: GVI51_J08195.
- O-Acetyl-L-homoserine => L-Homocysteine. O-Acetyl-L-homoserine + Thiosulfate + Thioredoxin + H+ <=> L-Homocysteine + Sulfite + Thioredoxin disulfide + Acetate (R02026). Catalysed by cystathionine gamma-synthase: GVI51_H03971, GVI51_M00451.
- O-Acetyl-L-homoserine => L-Cystathionine. O-Acetyl-L-homoserine + L-Cysteine <=> L-Cystathionine + Acetate (R03217, EC 2.5.1.48). Catalysed by cystathionine gamma-synthase: GVI51_H03971, GVI51_M00451.
- O-Succinyl-L-homoserine => 2-Oxobutanoate. O-Succinyl-L-homoserine + H2O <=> 2-Oxobutanoate + Succinate + Ammonia (R00999, EC 2.5.1.48). Catalysed by cystathionine gamma-synthase: GVI51_H03971, GVI51_M00451.
- 2-Oxobutanoate <=> (S)-2-Aminobutanoate. (S)-2-Aminobutanoate + 2-Oxoglutarate <=> 2-Oxobutanoate + L-Glutamate (R10991, EC 2.6.1.42). Catalysed by branched-chain amino acid aminotransferase: BAT1 (2887857), BAT2 (2891150).
- (S)-2-Aminobutanoate => gamma-L-Glutamyl-L-2-aminobutyrate. ATP + L-Glutamate + (S)-2-Aminobutanoate <=> ADP + Orthophosphate + gamma-L-Glutamyl-L-2-aminobutyrate (R10993, EC 6.3.2.2). Catalysed by glutamate---cysteine ligase catalytic subunit: GSH1 (2890742).
- gamma-L-Glutamyl-L-2-aminobutyrate => Ophthalmate. ATP + gamma-L-Glutamyl-L-2-aminobutyrate + Glycine <=> ADP + Orthophosphate + Ophthalmate (R10994, EC 6.3.2.3). Catalysed by glutathione synthase: GSH2 (2887757).
- O-Succinyl-L-homoserine => L-Homocysteine. O-Succinyl-L-homoserine + Hydrogen sulfide <=> L-Homocysteine + Succinate (R01288, EC 2.5.1.48). Catalysed by cystathionine gamma-synthase: GVI51_H03971, GVI51_M00451.
- L-Cysteine <=> Pyruvate. L-Cysteine + H2O <=> Hydrogen sulfide + Pyruvate + Ammonia (R00782, EC 4.4.1.1, 4.4.1.13). Catalysed by cystathionine gamma-lyase: CYS3; cysteine-S-conjugate beta-lyase: STR3.
- 3-Sulfino-L-alanine => 3-Sulfinylpyruvate. 3-Sulfino-L-alanine + 2-Oxoglutarate <=> 3-Sulfinylpyruvate + L-Glutamate (R02619, EC 2.6.1.1). Catalysed by aspartate aminotransferase, cytoplasmic: GVI51_D01793 (2887029), GVI51_J04389 (2889642); aspartate aminotransferase, mitochondrial: GVI51_K08437 (2890321).
- Mercaptopyruvate => Pyruvate. Mercaptopyruvate + Thioredoxin <=> Hydrogen sulfide + Pyruvate + Thioredoxin disulfide (R03105, EC 2.8.1.2). Catalysed by thiosulfate/3-mercaptopyruvate sulfurtransferase: GVI51_K08921 (2890246).
- L-Cysteine <=> Mercaptopyruvate. L-Cysteine + 2-Oxoglutarate <=> Mercaptopyruvate + Glutamate (R00896, EC 2.6.1.1). Catalysed by aspartate aminotransferase, cytoplasmic: GVI51_D01793, GVI51_J04389; aspartate aminotransferase, mitochondrial: GVI51_K08437.
- L-Cysteate <=> 3-Sulfopyruvate. L-Cysteate + 2-Oxoglutarate <=> 3-Sulfopyruvate + L-Glutamate (R02433, EC 2.6.1.1). Catalysed by aspartate aminotransferase, cytoplasmic: GVI51_D01793, GVI51_J04389; aspartate aminotransferase, mitochondrial: GVI51_K08437.
- L-Cystine => Thiocysteine. L-Cystine + H2O <=> Pyruvate + Ammonia + Thiocysteine (R02408, EC 4.4.1.1, 4.4.1.13). Catalysed by cystathionine gamma-lyase: CYS3; cysteine-S-conjugate beta-lyase: STR3.
- L-Serine => Dehydroalanine. L-Serine <=> Dehydroalanine + H2O (R00590, EC 4.3.1.17). Catalysed by L-serine/L-threonine ammonia-lyase: GVI51_B00121 (2886664).
- O-Phospho-L-serine <=> 3-Phosphonooxypyruvate. O-Phospho-L-serine + 2-Oxoglutarate <=> 3-Phosphonooxypyruvate + L-Glutamate (R04173, EC 2.6.1.52). Catalysed by phosphoserine aminotransferase: GVI51_G09537 (2888259).
- 3-Phosphonooxypyruvate <=> 3-Phospho-D-glycerate. 3-Phospho-D-glycerate + NAD+ <=> 3-Phosphonooxypyruvate + NADH + H+ (R01513, EC 1.1.1.95). Catalysed by D-3-phosphoglycerate dehydrogenase / 2-oxoglutarate reductase: GVI51_M12793 (2891452).
- O-Phospho-L-serine => L-Cysteine. O-Phospho-L-serine + Hydrogen sulfide <=> L-Cysteine + Orthophosphate (R07274, EC 2.5.1.47). Catalysed by cysteine synthase: GVI51_F08349.
- L-Methionine S-oxide => L-Methionine. L-Methionine + Thioredoxin disulfide + H2O <=> L-Methionine S-oxide + Thioredoxin (R02025, EC 1.8.4.14). Catalysed by L-methionine (R)-S-oxide reductase: GVI51_F05731 (2887676).
- (2R)-3-Sulfolactate <=> 3-Sulfopyruvate. (2R)-3-Sulfolactate + NAD+ <=> 3-Sulfopyruvate + NADH + H+ (R07136, EC 1.1.1.37). Catalysed by malate dehydrogenase: GVI51_E01485 (2887365), MDH1 (2890781), GVI51_L06677 (2890817).

## Other genes on the map
- ARO8 (2888210): ARO8 [K00838; EC 2.6.1.57, 2.6.1.39, 2.6.1.27, 2.6.1.5]

## Compounds on the reference map, across all species
S-Adenosyl-L-methionine; S-Adenosyl-L-homocysteine; Pyruvate; L-Alanine; L-Aspartate; Glutathione; Sulfate; L-Serine; L-Methionine; Sulfite; L-Cysteine; 2-Oxobutanoate; L-Homocysteine; 5'-Methylthioadenosine; 3-Phospho-D-glycerate; L-Homoserine; Hydrogen sulfide; Methanethiol; L-Aspartate 4-semialdehyde; L-Cystine; L-Cysteate; 3-Sulfino-L-alanine; D-Cysteine; Mercaptopyruvate; O-Acetyl-L-serine; O-Phospho-L-serine; O-Acetyl-L-homoserine; O-Succinyl-L-homoserine; S-Adenosylmethioninamine; 4-Methylthio-2-oxobutanoic acid; 1-Aminocyclopropane-1-carboxylate; L-Homocystine; Thiocysteine; Dehydroalanine; L-Cystathionine; (S)-2-Aminobutanoate; L-Methionine S-oxide; 4-Phospho-L-aspartate; 5-Methylthio-D-ribose; N-Formylmethionine; 3-Phosphonooxypyruvate; S-Inosyl-L-homocysteine; S-Ribosyl-L-homocysteine; S-Methyl-5-thio-D-ribose 1-phosphate; S-Methyl-5-thio-D-ribulose 1-phosphate; Nicotianamine; Aminoacyl-L-methionine; S-Glutathionyl-L-cysteine; 3-Sulfinylpyruvate; 3-Sulfopyruvate; 3-Mercaptolactate; S-Sulfo-L-cysteine; Ethylene; 3-(Methylthio)propanoate; Sulfur dioxide; 1-Deoxy-D-xylulose 5-phosphate; HSO3-; (S)-3-Sulfolactate; (2R)-3-Sulfolactate; 1,2-Dihydroxy-5-(methylthio)pent-1-en-3-one; 2,3-Diketo-5-methylthiopentyl-1-phosphate; 2-Hydroxy-3-keto-5-methylthiopentenyl-1-phosphate; N-Acyl-L-homoserine lactone; 5'-S-Methyl-5'-thioinosine; gamma-L-Glutamyl-L-2-aminobutyrate; Ophthalmate; S-Methyl-1-thio-D-xylulose 5-phosphate

## Modules complete in this genome
- Methionine salvage pathway (M00034)
- Cysteine biosynthesis, homocysteine + serine => cysteine (M00338)
- Methionine biosynthesis, aspartate => homoserine => methionine (M00017)

## Related pathways
- Glycolysis / Gluconeogenesis; Alanine, aspartate and glutamate metabolism; Glycine, serine and threonine metabolism; Valine, leucine and isoleucine biosynthesis; Taurine and hypotaurine metabolism; Glutathione metabolism; Pyruvate metabolism; Propanoate metabolism; Pantothenate and CoA biosynthesis; Terpenoid backbone biosynthesis; Sulfur metabolism
